DUMP biosynthesis in Nocardioides marinus

Class: Pyrimidine metabolism. Proteins placed by automatic annotation (unreviewed entries).

Sub-pathway: dUMP from dCTP
Step 1 of 1: dCTP deaminase (dUMP-forming) (EC 3.5.4.30). Genes: dcd (BKA05_003319, A0A7Y9YHJ5)
  dCTP + 2 H2O = dUMP + NH4(+) + diphosphate [RHEA:19205]

Sub-pathway: dUMP from dCTP (dUTP route)
Step 2 of 2: dUTP diphosphatase (EC 3.6.1.23). Genes: dut (BKA05_001565, A0A7Y9YD71)
  dUTP + H2O = dUMP + diphosphate + H(+) [RHEA:10248]
